Regulatory network of nutrient accumulation

Organism: Digitaria exilis
Source: Plant Reactome R-DEX-9626305

Inferred computationally, by protein orthology, from the curated rice pathway; names of forms and residue numbers follow that pathway's proteins.

Part of: Seed development
Contains the pathways:
- Starch biosynthesis

Steps (the source gives no order; links and order are inferred where one step's product is used by another):

Reaction 1: Physical interaction of GPA3 with VPS9A
Reaction: Homologues of GPA3 [trans-Golgi network membrane] + Homologues of VPS9a [cytosol] → GPA3-VPS9a complex [trans-Golgi network membrane]
Where:
  Homologues of GPA3 = any of DexiUA01G0005760, Dexi9A01G0002060
  Homologues of VPS9a = any of Dexi9B01G0039640, Dexi9A01G0040540
  GPA3-VPS9a complex = complex of Homologues of GPA3, Homologues of VPS9a
Followed by: step 2, step 3

Reaction 2: Conversion of Rab5a:GDP into Rab5a:GTP
Reaction: Rab5a:GDP [Golgi-associated vesicle] + GTP [cytosol] → Rab5a:GTP [Golgi-associated vesicle] + GDP [cytosol]
Activators (+): GPA3-VPS9a complex [trans-Golgi network membrane]
Where:
  Rab5a:GDP = complex of Dexi3A01G0036300, GDP
  Rab5a:GTP = complex of Dexi3A01G0036300, GTP
Followed by: step 3

Reaction 3: Physical interaction of GPA3 with Rab5a via VPS9a
Reaction: GPA3-VPS9a complex [trans-Golgi network membrane] + Rab5a:GTP [Golgi-associated vesicle] → GPA3-VPS9a-Rab5a:GTP [Golgi-associated vesicle]
Where:
  GPA3-VPS9a-Rab5a:GTP = complex of GPA3-VPS9a complex, Rab5a:GTP

Reaction 4: Synthesis of highly branched alpha-glucan
Reaction: a 1,4-alpha-D-glucan → a 1,4-alpha-D-glucan
Takes place in: plastid stroma
Enzyme or catalyst: BE, 1,4-alpha-glucan branching enzyme activity (EC 2.4.1.18)
Where:
  a 1,4-alpha-D-glucan = (1->4)-alpha-D-glucan
  BE = any of Homologues of SBE1, Homologues of SBEIII
  Homologues of SBE1 = any of Dexi4B01G0023580, Dexi4A01G0024210
  Homologues of SBEIII = any of Dexi1A01G0015630, Dexi1B01G0014670
Followed by: step 7, step 5

Reaction 5: Synthesis of amylose
Reaction: ADP-alpha-D-glucose + a 1,4-alpha-D-glucan → ADP + amylose
Takes place in: plastid stroma
Enzyme or catalyst: Homologues of WAXY, alpha-1,4-glucan glucosyltransferase (NDP-glucose donor) activity (EC 2.4.1.242)
Where:
  ADP-alpha-D-glucose = ADP alpha-D-glucoside
  Homologues of WAXY = any of Dexi4B01G0002240, Dexi4A01G0002100
Followed by: step 6

Reaction 6: Conversion of amylose to amylopectin
Reaction: amylose → amylopectin
Takes place in: plastid stroma

Reaction 7: Synthesis of amylopectin
Reaction: a 1,4-alpha-D-glucan → amylopectin
Takes place in: plastid stroma
Enzyme or catalyst: Dexi6A01G0018400, isoamylase activity (EC 3.2.1.68)

Genes (sub-pathways included) (54): Dexi1A01G0008430, Dexi1A01G0015630, Dexi1A01G0029340, Dexi1B01G0008060, Dexi1B01G0014670, Dexi1B01G0026130, Dexi2A01G0008540, Dexi2A01G0010490, Dexi2A01G0028410, Dexi2B01G0007730, Dexi2B01G0009840, Dexi2B01G0013420, Dexi2B01G0027230, Dexi3A01G0015520, Dexi3A01G0018050, Dexi3A01G0036300, Dexi3B01G0015780, Dexi3B01G0018490, Dexi4A01G0002100, Dexi4A01G0004380, Dexi4A01G0009440, Dexi4A01G0011570, Dexi4A01G0024210, Dexi4B01G0002240, Dexi4B01G0006490, Dexi4B01G0009810, Dexi4B01G0011780, Dexi4B01G0023580, Dexi5A01G0021220, Dexi5B01G0021300, Dexi6A01G0006160, Dexi6A01G0006420, Dexi6A01G0011540, Dexi6A01G0018400, Dexi6B01G0005610, Dexi6B01G0005840, Dexi6B01G0009620, Dexi7A01G0019340, Dexi7B01G0020140, Dexi9A01G0002060, Dexi9A01G0009730, Dexi9A01G0011380, Dexi9A01G0022580, Dexi9A01G0025490, Dexi9A01G0025560, Dexi9A01G0025900, Dexi9A01G0040540, Dexi9B01G0009380, Dexi9B01G0010920, Dexi9B01G0022030, Dexi9B01G0039640, DexiUA01G0005760, DexiUA01G0018080, DexiUA01G0023140